Pentose phosphate pathway in Alteribacter keqinensis

Class: Carbohydrate degradation. Proteins placed by automatic annotation (unreviewed entries).

Sub-pathway: D-glyceraldehyde 3-phosphate and beta-D-fructose 6-phosphate from D-ribose 5-phosphate and D-xylulose 5-phosphate (non-oxidative stage)
Step 2 of 3: transaldolase (EC 2.2.1.2). Genes: fsa (EBO34_14135, A0A3M7TRM7)
  D-sedoheptulose 7-phosphate + D-glyceraldehyde 3-phosphate = D-erythrose 4-phosphate + beta-D-fructose 6-phosphate [RHEA:17053]
